L-leucine biosynthesis in Kingella oralis ATCC 51147

Class: Amino-acid biosynthesis. Proteins placed by automatic annotation (unreviewed entries).

Sub-pathway: L-leucine from 3-methyl-2-oxobutanoate
Step 1 of 4: 2-isopropylmalate synthase (EC 2.3.3.13). Genes: leuA (GCWU000324_02693, C4GLX0)
  3-methyl-2-oxobutanoate + acetyl-CoA + H2O = (2S)-2-isopropylmalate + CoA + H(+) [RHEA:21524]
Step 2 of 4: 3-isopropylmalate dehydratase (EC 4.2.1.33). Genes: leuC (GCWU000324_02040, C4GJ18), leuD (GCWU000324_02047, C4GJ25)
  (2R,3S)-3-isopropylmalate = (2S)-2-isopropylmalate [RHEA:32287]
Step 3 of 4: 3-isopropylmalate dehydrogenase (EC 1.1.1.85). Genes: leuB (GCWU000324_00253, C4GHC1)
  (2R,3S)-3-isopropylmalate + NAD(+) = 4-methyl-2-oxopentanoate + CO2 + NADH [RHEA:32271]
